# Streptomycin biosynthesis - Botrimarina mediterranea
KEGG pathway bmei00521
Organism: Botrimarina mediterranea (Prokaryotes > Bacteria > Planctomycetota > Botrimarina)
Genes are placed on KEGG's reference pathway by orthology. The organism may not use every step.
Class: Metabolism > Biosynthesis of other secondary metabolites

Streptomycin is an aminocyclitol-aminoglycoside antibiotic produced by Streptomyces griseus. Streptomycin consists of aminocyclitol (streptidine), 6-deoxyhexose (streptose), and N-methyl-L-glucosamine moieties, which are formed by independent biosynthetic pathways. All of the moieties are derived from D-glucose. The streptidine moiety is synthesized via myo-inositol, which is then oxidized at C-1 and transaminated to give scyllo-inosamine. After phosphorylation, the compound is transamidinated by arginine. The same procedure is repeated at the C-3 position. The streptose moiety is made from D-glucose via a dTDP-glucose pathway. The exact biosynthetic route for the N-methyl-L-glucosamine moiety is unknown, though the biosynthetic gene cluster have been proposed.

Reactions:
* dTDP-glucose => dTDP-4-oxo-6-deoxy-D-glucose. dTDP-glucose <=> dTDP-4-oxo-6-deoxy-D-glucose + H2O (R06513, EC 4.2.1.46). Catalysed by dTDP-glucose 4,6-dehydratase: rfbB (Spa11_11090).
* D-Glucose 1-phosphate <=> D-Glucose 6-phosphate (R08639, EC 5.4.2.2). Catalysed by phosphoglucomutase: pgcA (Spa11_05370).
* D-Glucose 6-phosphate <=> 1D-myo-Inositol 3-phosphate (R07324, EC 5.5.1.4). Catalysed by myo-inositol-1-phosphate synthase: ino1 (Spa11_41960).
* 1D-myo-Inositol 3-phosphate => myo-Inositol. 1D-myo-Inositol 3-phosphate + H2O <=> myo-Inositol + Orthophosphate (R01187, EC 3.1.3.25). Catalysed by myo-inositol-1(or 4)-monophosphatase: suhB (Spa11_04520).
* myo-Inositol => 2,4,6/3,5-Pentahydroxycyclohexanone. myo-Inositol + NAD+ <=> 2,4,6/3,5-Pentahydroxycyclohexanone + NADH + H+ (R01183, EC 1.1.1.18). Catalysed by myo-inositol 2-dehydrogenase / D-chiro-inositol 1-dehydrogenase: gfo_3 (Spa11_35420).
* D-Glucose => D-Glucose 6-phosphate. ATP + D-Glucose <=> ADP + D-Glucose 6-phosphate (R00299, EC 2.7.1.2). Catalysed by glucokinase: glcK (Spa11_00180), nagK_1 (Spa11_17370), nagK_2 (Spa11_22900).
